AGORA2 Dechlorosoma suillum PS: Glutathione metabolism
Organism: Dechlorosoma suillum PS
6 reactions and 9 genes.

1. (5-Glutamyl)-peptide:amino-acid 5-glutamyltransferase (5GLUP5T1), EC 2.3.2.2
   L-3-Cyanoalanine + L-glutamate + proton <-> gamma-Glutamyl-beta-cyanoalanine + Water  (cytosol)
   Genes: DSUI_RS02000

2. (5-Glutamyl)-peptide:amino-acid 5-glutamyltransferase (5GLUP5T2), EC 2.3.2.2
   L-3-Cyanoalanine + L-glutamate + 2 proton -> gamma-Glutamyl-3-aminopropiononitrile + Carbon dioxide + Water  (cytosol)
   Genes: DSUI_RS02000

3. Alanyl Aminopeptidase (Cys-Gly) (AMPTASECG), EC 3.4.11.1, 3.4.11.2, 3.4.11.23, 3.4.13.-, 3.4.13.18
   L-cysteinylglycine + Water -> L-cysteine + Glycine  (cytosol)
   Genes: (DSUI_RS13190 or DSUI_RS01345) or DSUI_RS17340 or DSUI_RS11135 or DSUI_RS13595

4. Glutathione Synthetase (GTHS), EC 6.3.2.3
   ATP + gamma-L-Glutamyl-L-cysteine + Glycine -> ADP + Reduced glutathione + proton + hydrogenphosphate  (cytosol)
   Genes: DSUI_RS03625

5. Glutathione Peroxidase (GTHP), EC 1.11.1.9
   2 Reduced glutathione + Hydrogen peroxide -> Oxidized glutathione + 2 Water  (cytosol)
   Genes: DSUI_RS01220 or DSUI_RS05405

6. Gamma-glutamyltransferase (GGTA), EC 2.3.2.2
   L-cysteinylglycine + L-glutamate -> Reduced glutathione + Water  (cytosol)
   Genes: DSUI_RS02000